A KEGG organism pathway
Organism: Jiella pelagia (Prokaryotes > Bacteria > Alphaproteobacteria > Jiella)
Projected from a reference pathway through KEGG orthologs, so not all of it need apply to this organism.

[Reaction sequence 1 (genes listed for only part of it)]
Step 1: L-Glutamate => L-Glutamyl 5-phosphate. ATP + L-Glutamate <=> ADP + L-Glutamyl 5-phosphate (R00239, EC 2.7.2.11). Catalysed by glutamate 5-kinase: proB (OH818_21110).
Step 2: L-Glutamyl 5-phosphate => L-Glutamate 5-semialdehyde. Reaction R03313. No gene is listed for this step.
Step 3: L-Glutamate 5-semialdehyde <=> (S)-1-Pyrroline-5-carboxylate. L-Glutamate 5-semialdehyde <=> (S)-1-Pyrroline-5-carboxylate + H2O (R03314). Non-enzymatic.
Step 4: (S)-1-Pyrroline-5-carboxylate <=> L-Proline. L-Proline + NADP+ <=> (S)-1-Pyrroline-5-carboxylate + NADPH + H+ (R01251, EC 1.5.1.2). Catalysed by pyrroline-5-carboxylate reductase: proC (OH818_04350).

[Further reactions]
  Agmatine => Putrescine. Agmatine + H2O <=> Putrescine + Urea (R01157, EC 3.5.3.11). Catalysed by agmatinase: speB (OH818_02475), OH818_06565, speB (OH818_26340).
  N4-Acetylaminobutanal => 4-Acetamidobutanoate. N4-Acetylaminobutanal + NAD+ + H2O <=> 4-Acetamidobutanoate + NADH + H+ (R05050, EC 1.2.1.3). Catalysed by aldehyde dehydrogenase (NAD+): OH818_06070, OH818_14595, OH818_24870.
  gamma-L-Glutamylputrescine => gamma-Glutamyl-gamma-aminobutyraldehyde. gamma-L-Glutamylputrescine + H2O + Oxygen <=> gamma-Glutamyl-gamma-aminobutyraldehyde + Ammonia + Hydrogen peroxide (R07415, EC 1.4.3.-). Catalysed by gamma-glutamylputrescine oxidase: OH818_13385.
  (S)-1-Pyrroline-5-carboxylate <=> L-Proline. L-Proline + NAD+ <=> (S)-1-Pyrroline-5-carboxylate + NADH + H+ (R01248, EC 1.5.1.2). Catalysed by pyrroline-5-carboxylate reductase: proC.
  L-Ornithine => Putrescine. L-Ornithine <=> Putrescine + CO2 (R00670, EC 4.1.1.17). Catalysed by ornithine decarboxylase: OH818_05545.
  4-Guanidinobutanamide => 4-Guanidinobutanoate. 4-Guanidinobutanamide + H2O <=> 4-Guanidinobutanoate + Ammonia (R03180, EC 3.5.1.4). Catalysed by amidase: OH818_23610, OH818_23680.
  4-Aminobutyraldehyde => 4-Aminobutanoate. 4-Aminobutyraldehyde + NADP+ + H2O <=> 4-Aminobutanoate + NADPH + H+ (R01986, EC 1.2.1.3). Catalysed by aldehyde dehydrogenase (NAD+): OH818_06070, OH818_14595, OH818_24870.
  4-Aminobutyraldehyde => 4-Aminobutanoate. 4-Aminobutyraldehyde + NAD+ + H2O <=> 4-Aminobutanoate + NADH + H+ (R02549, EC 1.2.1.3). Catalysed by aldehyde dehydrogenase (NAD+): OH818_06070, OH818_14595, OH818_24870.
  Carboxyspermidine => Spermidine. Carboxyspermidine <=> Spermidine + CO2 (R09081, EC 4.1.1.96). Catalysed by carboxynorspermidine decarboxylase: nspC (OH818_09325).
  Creatinine <=> Creatine. Creatinine + H2O <=> Creatine (R01884, EC 3.5.2.10). Catalysed by creatinine amidohydrolase: OH818_04075.
  Creatinine => N-Methylhydantoin. Creatinine + H2O <=> N-Methylhydantoin + Ammonia (R02922, EC 3.5.4.21). Catalysed by cytosine/creatinine deaminase: OH818_23715.
  N-Methylhydantoin <=> N-Carbamoylsarcosine. ATP + N-Methylhydantoin + 2 H2O <=> ADP + Orthophosphate + N-Carbamoylsarcosine (R03187, EC 3.5.2.14). Catalysed by N-methylhydantoinase A: OH818_02120, OH818_14825; N-methylhydantoinase B: OH818_14830, OH818_24740.
  L-1-Pyrroline-3-hydroxy-5-carboxylate => Hydroxyproline. Hydroxyproline + NAD+ <=> L-1-Pyrroline-3-hydroxy-5-carboxylate + NADH + H+ (R03291, EC 1.5.1.2). Catalysed by pyrroline-5-carboxylate reductase: proC.
  L-1-Pyrroline-3-hydroxy-5-carboxylate => Hydroxyproline. Hydroxyproline + NADP+ <=> L-1-Pyrroline-3-hydroxy-5-carboxylate + NADPH + H+ (R03293, EC 1.5.1.2). Catalysed by pyrroline-5-carboxylate reductase: proC.
  L-erythro-4-Hydroxyglutamate => (4R)-4-Hydroxy-2-oxoglutarate. L-erythro-4-Hydroxyglutamate + 2-Oxoglutarate <=> (4R)-4-Hydroxy-2-oxoglutarate + L-Glutamate (R05052, EC 2.6.1.1). Catalysed by aspartate aminotransferase: OH818_02725.
  L-erythro-4-Hydroxyglutamate => (4R)-4-Hydroxy-2-oxoglutarate. D-Aspartate + (4R)-4-Hydroxy-2-oxoglutarate <=> Oxaloacetate + L-erythro-4-Hydroxyglutamate (R05053, EC 2.6.1.21). Catalysed by D-alanine transaminase: OH818_09135.
  Peptide => L-Proline. Peptide + H2O <=> L-Proline + Peptide (R00135, EC 3.4.11.5). Catalysed by proline iminopeptidase: pip (OH818_25565).
  Carboxynorspermidine => Norspermidine. Carboxynorspermidine <=> Norspermidine + CO2 (R09082, EC 4.1.1.96). Catalysed by carboxynorspermidine decarboxylase: nspC.

[Compounds on the reference map, across all species]
Peptide; S-Adenosyl-L-methionine; Pyruvate; L-Glutamate; Glyoxylate; L-Arginine; L-Ornithine; Urea; Putrescine; L-Proline; Agmatine; Sarcosine; p-Coumaroyl-CoA; Creatine; Spermidine; 4-Aminobutanoate; Feruloyl-CoA; 5-Aminopentanoate; N-Carbamoylputrescine; L-Aspartate 4-semialdehyde; Nitric oxide; 4-Aminobutyraldehyde; Guanidinoacetate; Spermine; D-Proline; Creatinine; Homocarnosine; 1,3-Diaminopropane; 4-Guanidinobutanoate; N-Carbamoylsarcosine; 5-Amino-2-oxopentanoic acid; S-Adenosylmethioninamine; Hydroxyproline; L-Glutamate 5-semialdehyde; N-Acetyl-L-glutamate 5-semialdehyde; Nopaline; Phosphocreatine; N-Methylhydantoin; 4-Guanidinobutanal; N-Acetylputrescine; 4-Acetamidobutanoate; 4-Guanidinobutanamide; Phosphoguanidinoacetate; L-Glutamyl 5-phosphate; N2-Succinyl-L-arginine; Norspermidine; N2-Succinyl-L-ornithine; 1-Pyrroline-2-carboxylate; 5-Guanidino-2-oxopentanoate; (S)-1-Pyrroline-5-carboxylate; Octopine; L-1-Pyrroline-3-hydroxy-5-carboxylate; trans-3-Hydroxy-L-proline; N-Succinyl-L-glutamate; N-Succinyl-L-glutamate 5-semialdehyde; N(omega)-Hydroxyarginine; N4-Acetylaminobutanal; L-4-Hydroxyglutamate semialdehyde; L-Arginine phosphate; (4R)-4-Hydroxy-2-oxoglutarate; L-erythro-4-Hydroxyglutamate; Feruloylputrescine; gamma-L-Glutamylputrescine; gamma-Glutamyl-gamma-aminobutyraldehyde; 4-(L-gamma-Glutamylamino)butanoate; Carboxyspermidine; Carboxynorspermidine; p-Coumaroylputrescine; cis-3-Hydroxy-L-proline; N1-(3-Aminopropyl)agmatine; N1-[(S)-3-amino-3-carboxypropyl]agmatine

This pathway is Arginine and proline metabolism - Jiella pelagia.
KEGG pathway jie00330
Class: Metabolism > Amino acid metabolism

[Related pathways]
  Citrate cycle (TCA cycle); Arginine biosynthesis; Alanine, aspartate and glutamate metabolism; Glycine, serine and threonine metabolism; Cysteine and methionine metabolism; Lysine degradation; beta-Alanine metabolism; D-Amino acid metabolism; Glutathione metabolism; Glyoxylate and dicarboxylate metabolism; Butanoate metabolism; Pantothenate and CoA biosynthesis
